Organism: Brevundimonas alba. Proteins placed by automatic annotation (unreviewed entries).

Sub-pathway: GMP from XMP (L-Gln route)
Step 1 of 1: GMP synthase (glutamine-hydrolyzing) (EC 6.3.5.2). Genes: guaA (GGQ87_002293, A0A7X5YLL5)
  XMP + L-glutamine + ATP + H2O = GMP + L-glutamate + AMP + diphosphate + 2 H(+) [RHEA:11680]

Pathway: GMP biosynthesis (purine metabolism) in Brevundimonas alba.
